thiosulfate disproportionation IV (rhodanese)

Organism: Panicum hallii
Source: PhalliiCyc enzyme list, placed on PMN pathways by enzyme name (computationally predicted pathway/genome database)

Identifier: PWY-5350
Pathway class: Thiosulfate Disproportionation
Evidence in the reference record: experimental

Summary (from the reference record of this pathway):
Cyanide may be produced in plants during a number of biochemical processes including cyanogenic glucoside degradation and ethylene biosynthesis I (plants) (rev in ). Cyanide is quite toxic and plants need mechanisms to protect themselves from this compound. β-cyanoalanine synthases appear to play a primary role in cyanide detoxification in plants (shown in the cyanide degradation pathway), however, other mechansims, such as the thiosulfanate disproportionation depicted in this pathway, may also be part of the cyanide detoxification process. Although the majority of cyanide may be actively metabolised by plants, cyanide may also contribute to the regulation of several plant processes such as ethylene biosynthesis, nitrate assimiliation, and seed germination. Arabidopsis plants have been shown to have thiosulfate sulfurtransferase activity that increases during the 5th and 6th week of the plant growth period [PMID 17408957]. Several sulfurtransferase enzymes have been shown to accept thiosulfate as a substrate in vitro, including ST1 (3-mercaptopyruvate sulfurtransferase), ST2 (3-mercaptopyruvate sulfurtransferase), and ST16 (sulfurtransferase), however, based on their low activity with this substrate, these are not good candidates for participating in this pathway in vivo [PMID 12482606, 10951223]. However, STR18 shows a high degree of activity in vitro [PMID 12482606] and its expression levels are only detectable in 5 and 6 week-old plants, closely matching the rise in thiosulfate sulfurtransferase activity observed in mature plants [PMID 17408957].

Reaction steps:
1. thiosulfate + hydrogen cyanide => 2 H+ + sulfite + thiocyanate (EC 2.8.1.1; THIOSULFATE-SULFURTRANSFERASE-RXN; location: periplasm (sensu Gram-negative Bacteria), cytosol)
   enzyme: thiosulfate sulfurtransferase, encoded by Pahal.3G492100, Pahal.2G258000, Pahal.4G009800, Pahal.4G010000, Pahal.2G378200, Pahal.1G002000, Pahal.1G041100, Pahal.1G048300

Genes (8): Pahal.3G492100, Pahal.2G258000, Pahal.4G009800, Pahal.4G010000, Pahal.2G378200, Pahal.1G002000, Pahal.1G041100, Pahal.1G048300
